Acetyl-CoA biosynthesis in Hartmannibacter diazotrophicus

Class: Metabolic intermediate biosynthesis. Proteins placed by automatic annotation (unreviewed entries).

Sub-pathway: acetyl-CoA from acetate
Step 1 of 2: acetate kinase (EC 2.7.2.1). Genes: tdcD (HDIA_0850, A0A2C9D3L9)
  acetate + ATP = acetyl phosphate + ADP [RHEA:11352]
